CMP-3-deoxy-D-manno-octulosonate biosynthesis in Psychrobacter urativorans

Class: Nucleotide-sugar biosynthesis. Proteins placed by automatic annotation (unreviewed entries).

Sub-pathway: CMP-3-deoxy-D-manno-octulosonate from 3-deoxy-D-manno-octulosonate and CTP
Step 1 of 1: 3-deoxy-manno-octulosonate cytidylyltransferase (EC 2.7.7.38). Genes: kdsB (AOC03_11250, A0A0M4SZD1)
  3-deoxy-alpha-D-manno-oct-2-ulosonate + CTP = CMP-3-deoxy-beta-D-manno-octulosonate + diphosphate [RHEA:23448]
